A KEGG organism pathway
Organism: Terriglobus saanensis (Prokaryotes > Bacteria > Acidobacteriota > Terriglobus)
The steps and any description are KEGG's general ones. This genome's genes are matched to them by orthology.

Reactions
- UDP-N-acetyl-alpha-D-glucosamine => UDP-N-acetyl-3-(1-carboxyvinyl)-D-glucosamine. Phosphoenolpyruvate + UDP-N-acetyl-alpha-D-glucosamine <=> UDP-N-acetyl-3-(1-carboxyvinyl)-D-glucosamine + Orthophosphate (R00660, EC 2.5.1.7). Catalysed by UDP-N-acetylglucosamine 1-carboxyvinyltransferase: AciPR4_1343.
- UDP-N-acetyl-3-(1-carboxyvinyl)-D-glucosamine => UDP-N-acetylmuramate. UDP-N-acetylmuramate + NAD+ <=> UDP-N-acetyl-3-(1-carboxyvinyl)-D-glucosamine + NADH + H+ (R03191, EC 1.3.1.98). Catalysed by UDP-N-acetylmuramate dehydrogenase: AciPR4_1184.
- UDP-N-acetylmuramate => UDP-N-acetylmuramoyl-L-alanine. ATP + UDP-N-acetylmuramate + L-Alanine <=> ADP + Orthophosphate + UDP-N-acetylmuramoyl-L-alanine (R03193, EC 6.3.2.8). Catalysed by UDP-N-acetylmuramate--alanine ligase: AciPR4_0919.
- UDP-N-acetylmuramoyl-L-alanine => UDP-N-acetylmuramoyl-L-alanyl-D-glutamate. ATP + UDP-N-acetylmuramoyl-L-alanine + D-Glutamate <=> ADP + Orthophosphate + UDP-N-acetylmuramoyl-L-alanyl-D-glutamate (R02783, EC 6.3.2.9). Catalysed by UDP-N-acetylmuramoylalanine--D-glutamate ligase: AciPR4_0915.
- UDP-N-acetylmuramoyl-L-alanyl-gamma-D-glutamyl-L-lysine + D-Alanyl-D-alanine => UDPMurNAc(oyl-L-Ala-D-gamma-Glu-L-Lys-D-Ala-D-Ala). ATP + UDP-N-acetylmuramoyl-L-alanyl-gamma-D-glutamyl-L-lysine + D-Alanyl-D-alanine <=> ADP + Orthophosphate + UDPMurNAc(oyl-L-Ala-D-gamma-Glu-L-Lys-D-Ala-D-Ala) (R04573, EC 6.3.2.10). Catalysed by UDP-N-acetylmuramoyl-tripeptide--D-alanyl-D-alanine ligase: AciPR4_0911.
- UDPMurNAc(oyl-L-Ala-D-gamma-Glu-L-Lys-D-Ala-D-Ala) + di-trans,poly-cis-Undecaprenyl phosphate => MurAc(oyl-L-Ala-D-gamma-Glu-L-Lys-D-Ala-D-Ala)-diphospho-undecaprenol. UDPMurNAc(oyl-L-Ala-D-gamma-Glu-L-Lys-D-Ala-D-Ala) + di-trans,poly-cis-Undecaprenyl phosphate <=> UMP + MurAc(oyl-L-Ala-D-gamma-Glu-L-Lys-D-Ala-D-Ala)-diphospho-undecaprenol (R05629, EC 2.7.8.13). Catalysed by phospho-N-acetylmuramoyl-pentapeptide-transferase: AciPR4_0914.
- MurAc(oyl-L-Ala-D-gamma-Glu-L-Lys-D-Ala-D-Ala)-diphospho-undecaprenol => Undecaprenyl-diphospho-N-acetylmuramoyl-(N-acetylglucosamine)-L-alanyl-gamma-D-glutamyl-L-lysyl-D-alanyl-D-alanine. MurAc(oyl-L-Ala-D-gamma-Glu-L-Lys-D-Ala-D-Ala)-diphospho-undecaprenol + UDP-N-acetyl-alpha-D-glucosamine <=> Undecaprenyl-diphospho-N-acetylmuramoyl-(N-acetylglucosamine)-L-alanyl-gamma-D-glutamyl-L-lysyl-D-alanyl-D-alanine + UDP (R05662, EC 2.4.1.227). Catalysed by UDP-N-acetylglucosamine--N-acetylmuramyl-(pentapeptide) pyrophosphoryl-undecaprenol N-acetylglucosamine transferase: AciPR4_0917.
- UDP-N-acetylmuramoyl-L-alanyl-D-glutamate => UDP-N-acetylmuramoyl-L-alanyl-gamma-D-glutamyl-meso-2,6-diaminopimelate. ATP + UDP-N-acetylmuramoyl-L-alanyl-D-glutamate + meso-2,6-Diaminoheptanedioate <=> ADP + Orthophosphate + UDP-N-acetylmuramoyl-L-alanyl-gamma-D-glutamyl-meso-2,6-diaminopimelate (R02788, EC 6.3.2.13). Catalysed by UDP-N-acetylmuramoyl-L-alanyl-D-glutamate--2,6-diaminopimelate ligase: AciPR4_1162.
- UDP-N-acetylmuramoyl-L-alanyl-gamma-D-glutamyl-meso-2,6-diaminopimelate + D-Alanyl-D-alanine => UDP-N-acetylmuramoyl-L-alanyl-D-glutamyl-6-carboxy-L-lysyl-D-alanyl-D-alanine. ATP + UDP-N-acetylmuramoyl-L-alanyl-gamma-D-glutamyl-meso-2,6-diaminopimelate + D-Alanyl-D-alanine <=> ADP + Orthophosphate + UDP-N-acetylmuramoyl-L-alanyl-D-glutamyl-6-carboxy-L-lysyl-D-alanyl-D-alanine (R04617, EC 6.3.2.10). Catalysed by UDP-N-acetylmuramoyl-tripeptide--D-alanyl-D-alanine ligase: AciPR4_0911.
- UDP-N-acetylmuramoyl-L-alanyl-D-glutamyl-6-carboxy-L-lysyl-D-alanyl-D-alanine + di-trans,poly-cis-Undecaprenyl phosphate => Undecaprenyl-diphospho-N-acetylmuramoyl-L-alanyl-D-glutamyl-meso-2,6-diaminopimeloyl-D-alanyl-D-alanine. UDP-N-acetylmuramoyl-L-alanyl-D-glutamyl-6-carboxy-L-lysyl-D-alanyl-D-alanine + di-trans,poly-cis-Undecaprenyl phosphate <=> UMP + Undecaprenyl-diphospho-N-acetylmuramoyl-L-alanyl-D-glutamyl-meso-2,6-diaminopimeloyl-D-alanyl-D-alanine (R05630, EC 2.7.8.13). Catalysed by phospho-N-acetylmuramoyl-pentapeptide-transferase: AciPR4_0914.
- Undecaprenyl-diphospho-N-acetylmuramoyl-L-alanyl-D-glutamyl-meso-2,6-diaminopimeloyl-D-alanyl-D-alanine => Undecaprenyl-diphospho-N-acetylmuramoyl-(N-acetylglucosamine)-L-alanyl-D-glutamyl-meso-2,6-diaminopimeloyl-D-alanyl-D-alanine. Undecaprenyl-diphospho-N-acetylmuramoyl-L-alanyl-D-glutamyl-meso-2,6-diaminopimeloyl-D-alanyl-D-alanine + UDP-N-acetyl-alpha-D-glucosamine <=> Undecaprenyl-diphospho-N-acetylmuramoyl-(N-acetylglucosamine)-L-alanyl-D-glutamyl-meso-2,6-diaminopimeloyl-D-alanyl-D-alanine + UDP (R05032, EC 2.4.1.227). Catalysed by UDP-N-acetylglucosamine--N-acetylmuramyl-(pentapeptide) pyrophosphoryl-undecaprenol N-acetylglucosamine transferase: AciPR4_0917.
- UDP-N-acetyl-3-(1-carboxyvinyl)-D-glucosamine => UDP-N-acetylmuramate. UDP-N-acetylmuramate + NADP+ <=> UDP-N-acetyl-3-(1-carboxyvinyl)-D-glucosamine + NADPH + H+ (R03192, EC 1.3.1.98). Catalysed by UDP-N-acetylmuramate dehydrogenase: AciPR4_1184.
- D-Alanine <=> D-Alanyl-D-alanine. ATP + 2 D-Alanine <=> ADP + Orthophosphate + D-Alanyl-D-alanine (R01150, EC 6.3.2.4). Catalysed by D-alanine-D-alanine ligase: AciPR4_0259.
- trans,trans-Farnesyl diphosphate => di-trans,poly-cis-Undecaprenyl diphosphate. trans,trans-Farnesyl diphosphate + 8 Isopentenyl diphosphate <=> di-trans,poly-cis-Undecaprenyl diphosphate + 8 Diphosphate (R06447, EC 2.5.1.31). Catalysed by undecaprenyl diphosphate synthase: AciPR4_2972.
- di-trans,poly-cis-Undecaprenyl diphosphate => di-trans,poly-cis-Undecaprenyl phosphate. di-trans,poly-cis-Undecaprenyl diphosphate + H2O <=> di-trans,poly-cis-Undecaprenyl phosphate + Orthophosphate (R05627, EC 3.6.1.27). Catalysed by undecaprenyl-diphosphatase: AciPR4_0842.

Other genes on the map
- AciPR4_3373: glycosyl transferase family 51 [K03814; EC 2.4.99.28]
- AciPR4_0705: penicillin-binding protein, 1A family [K05366; EC 2.4.99.28, 3.4.16.4]
- AciPR4_0663: penicillin-binding protein, 1A family [K05365; EC 2.4.99.28, 3.4.16.4]
- AciPR4_0916: cell division protein FtsW [K03588; EC 2.4.99.28]
- AciPR4_0884: rod shape-determining protein RodA [K05837; EC 2.4.99.28]
- AciPR4_0883: penicillin-binding protein 2 [K05515; EC 3.4.16.4]
- AciPR4_0924: penicillin-binding protein transpeptidase [K05515; EC 3.4.16.4]
- AciPR4_3974: D-alanyl-D-alanine carboxypeptidase/D-alanyl-D-alanine-endopeptidase [K07259; EC 3.4.16.4, 3.4.21.-]

Name of this pathway: Peptidoglycan biosynthesis - Terriglobus saanensis
KEGG pathway tsa00550
Class: Metabolism > Glycan biosynthesis and metabolism

Peptidoglycan is a macromolecule made of long aminosugar strands cross-linked by short peptides. It forms the cell wall in bacteria surrounding the cytoplasmic membrane. The glycan strands are typically comprised of repeating N-acetylglucosamine (GlcNAc) and N-acetylmuramic acid (MurNAc) disaccharides. Each MurNAc is linked to a peptide of three to five amino acid residues. Disaccharide subunits are first assembled on the cytoplasmic side of the bacterial membrane on a polyisoprenoid anchor (lipid I and II). Polymerization of disaccharide subunits by transglycosylases and cross-linking of glycan strands by transpeptidases occur on the other side of the membrane. Bacterial cell wall biosynthesis inhibitors form a major class of antibiotics.
